# Histidine metabolism - Psychrobacter arcticus
KEGG pathway par00340
Organism: Psychrobacter arcticus (Prokaryotes > Bacteria > other Gammaproteobacteria > Psychrobacter)
Projected from a reference pathway through KEGG orthologs, so not all of it need apply to this organism.
Class: Metabolism > Amino acid metabolism

Histidine biosynthesis, PRPP => histidine (module M00026, complete in this genome)
Step 1: 5-Phospho-alpha-D-ribose 1-diphosphate <=> 1-(5-Phospho-D-ribosyl)-ATP. 1-(5-Phospho-D-ribosyl)-ATP + Diphosphate <=> ATP + 5-Phospho-alpha-D-ribose 1-diphosphate (R01071, EC 2.4.2.17). Catalysed by ATP phosphoribosyltransferase: hisG (Psyc_1903); ATP phosphoribosyltransferase regulatory subunit: Psyc_0676.
Step 2: 1-(5-Phospho-D-ribosyl)-ATP => Phosphoribosyl-AMP. 1-(5-Phospho-D-ribosyl)-ATP + H2O <=> Phosphoribosyl-AMP + Diphosphate (R04035, EC 3.6.1.31). Catalysed by phosphoribosyl-AMP cyclohydrolase / phosphoribosyl-ATP pyrophosphohydrolase: hisI (Psyc_1999).
Step 3: Phosphoribosyl-AMP => 5-(5-Phospho-D-ribosylaminoformimino)-1-(5-phosphoribosyl)-imidazole-4-carboxamide. Phosphoribosyl-AMP + H2O <=> 5-(5-Phospho-D-ribosylaminoformimino)-1-(5-phosphoribosyl)-imidazole-4-carboxamide (R04037, EC 3.5.4.19). Catalysed by phosphoribosyl-AMP cyclohydrolase / phosphoribosyl-ATP pyrophosphohydrolase: hisI.
Step 4: 5-(5-Phospho-D-ribosylaminoformimino)-1-(5-phosphoribosyl)-imidazole-4-carboxamide <=> N-(5'-Phospho-D-1'-ribulosylformimino)-5-amino-1-(5''-phospho-D-ribosyl)-4-imidazolecarboxamide (R04640, EC 5.3.1.16). Catalysed by phosphoribosylformimino-5-aminoimidazole carboxamide ribotide isomerase: hisA (Psyc_2103).
Step 5: N-(5'-Phospho-D-1'-ribulosylformimino)-5-amino-1-(5''-phospho-D-ribosyl)-4-imidazolecarboxamide => D-erythro-1-(Imidazol-4-yl)glycerol 3-phosphate. N-(5'-Phospho-D-1'-ribulosylformimino)-5-amino-1-(5''-phospho-D-ribosyl)-4-imidazolecarboxamide + L-Glutamine <=> D-erythro-1-(Imidazol-4-yl)glycerol 3-phosphate + 1-(5'-Phosphoribosyl)-5-amino-4-imidazolecarboxamide + L-Glutamate (R04558, EC 4.3.2.10). Catalysed by imidazole glycerol-phosphate synthase subunit HisF: hisF (Psyc_2068); imidazole glycerol-phosphate synthase subunit HisH: hisH (Psyc_2120).
Step 6: D-erythro-1-(Imidazol-4-yl)glycerol 3-phosphate => 3-(Imidazol-4-yl)-2-oxopropyl phosphate. D-erythro-1-(Imidazol-4-yl)glycerol 3-phosphate <=> 3-(Imidazol-4-yl)-2-oxopropyl phosphate + H2O (R03457, EC 4.2.1.19). Catalysed by imidazoleglycerol-phosphate dehydratase: hisB (Psyc_2121).
Step 7: 3-(Imidazol-4-yl)-2-oxopropyl phosphate <=> L-Histidinol phosphate. L-Histidinol phosphate + 2-Oxoglutarate <=> 3-(Imidazol-4-yl)-2-oxopropyl phosphate + L-Glutamate (R03243, EC 2.6.1.9). Catalysed by histidinol-phosphate aminotransferase: hisC (Psyc_1185), Psyc_1901.
Step 8: L-Histidinol phosphate => L-Histidinol. L-Histidinol phosphate + H2O <=> L-Histidinol + Orthophosphate (R03013, EC 3.1.3.15). Catalysed by histidinol-phosphatase: Psyc_0818.
Step 9: L-Histidinol => L-Histidinal. L-Histidinol + NAD+ <=> L-Histidinal + NADH + H+ (R03012, EC 1.1.1.23). Catalysed by histidinol dehydrogenase: hisD (Psyc_1902).
Step 10: L-Histidinal => L-Histidine. L-Histidinal + H2O + NAD+ <=> L-Histidine + NADH + H+ (R01163, EC 1.1.1.23). Catalysed by histidinol dehydrogenase: hisD.

Further reactions
  L-Glutamate + L-Cysteine => gamma-L-Glutamyl-L-cysteine. ATP + L-Glutamate + L-Cysteine <=> ADP + Orthophosphate + gamma-L-Glutamyl-L-cysteine (R00894, EC 6.3.2.2). Catalysed by glutamate---cysteine ligase: gshA (Psyc_0035).
  Imidazole-4-acetaldehyde => Imidazole-4-acetate. Imidazole-4-acetaldehyde + NAD+ + H2O <=> Imidazole-4-acetate + NADH + H+ (R04065, EC 1.2.1.3). Catalysed by aldehyde dehydrogenase (NAD+): Psyc_1350.
  N-Methylhistamine => Methylimidazole acetaldehyde. N-Methylhistamine + H2O + Oxygen <=> Methylimidazole acetaldehyde + Ammonia + Hydrogen peroxide (R04674, EC 1.4.3.4). Catalysed by monoamine oxidase: Psyc_1152.

Modules complete in this genome
  Histidine biosynthesis, PRPP => histidine (M00026)
